# Medtr7g084370 targets (part 1 of 2)

Organism: Medicago truncatula
Source: PlantRegMap
Method: promoter scan with the factor's binding motif, no further support

Genes with the motif in their promoter (3035):
Medtr4g068930, Medtr5g014000, Medtr6g071100, Medtr1690s0010, Medtr2g005610, Medtr8g012905, Medtr6g087800, Medtr7g082570, Medtr1205s0010, Medtr4g024865, Medtr4g112570, Medtr1g025235, Medtr6g013250, Medtr1g063870, Medtr7g015050, Medtr7g010110, Medtr5g032360, Medtr4g132890, Medtr7g100970, Medtr8g097340, Medtr6g072030, Medtr0242s0030, Medtr8g093950, Medtr2g023030, Medtr8g005120,
Medtr5g088570, Medtr8g442370, Medtr7g099070, Medtr1g115980, Medtr2g040840, Medtr3g032470, Medtr3g025425, Medtr6g069470, Medtr3g050240, Medtr4g122810, Medtr0473s0030, Medtr6g018930, Medtr1503s0010, Medtr6g052193, Medtr8g105060, Medtr4g023610, Medtr4g061800, Medtr7g100345, Medtr5g048600, Medtr8g089030, Medtr1g079190, Medtr1g094640, Medtr2g049430, Medtr5g017280, Medtr3g080400,
Medtr7g015400, Medtr5g097370, Medtr1g105150, Medtr2g023110, Medtr6g090585, Medtr0663s0040, Medtr5g075240, Medtr7g023890, Medtr7g021620, Medtr3g100420, Medtr1g115250, Medtr5g030640, Medtr4g079180, Medtr1g066830, Medtr5g043160, Medtr8g098490, Medtr5g069360, Medtr1g039020, Medtr1g112540, Medtr4g079600, Medtr7g117430, Medtr1062s0010, Medtr3g051410, Medtr1599s0020, Medtr8g028605,
Medtr8g027750, Medtr1g091930, Medtr8g028085, Medtr4g061670, Medtr1g088740, Medtr5g089900, Medtr5g025940, Medtr5g098690, Medtr1168s0010, Medtr5g085270, Medtr8g006925, Medtr8g015770, Medtr4g132140, Medtr5g091340, Medtr8g042540, Medtr4g094562, Medtr2g021570, Medtr2g094940, Medtr8g086810, Medtr1g023150, Medtr6g036660, Medtr4g485560, Medtr7g037600, Medtr3g106900, Medtr6g007690,
Medtr8g074390, Medtr8g064130, Medtr7g056533, Medtr1g022125, Medtr7g091790, Medtr1g012870, Medtr4g107950, Medtr7g061010, Medtr0937s0020, Medtr8g468840, Medtr3g015130, Medtr0960s0020, Medtr8g085280, Medtr4g052380, Medtr8g069550, Medtr5g083160, Medtr2g066760, Medtr8g085780, Medtr8g020310, Medtr1g062980, Medtr3g086980, Medtr5g488200, Medtr1489s0010, Medtr4g020870, Medtr3g005880,
Medtr7g050330, Medtr0018s0090, Medtr1g031890, Medtr5g052190, Medtr1g009980, Medtr7g109420, Medtr3g094810, Medtr1g069020, Medtr7g446450, Medtr1g063800, Medtr5g044170, Medtr5g083370, Medtr7g451250, Medtr8g057697, Medtr8g011570, Medtr2g059620, Medtr3g088850, Medtr0013s0130, Medtr5g025875, Medtr7g080270, Medtr7g011840, Medtr4g007660, Medtr2g032040, Medtr3g435880, Medtr7g055987,
Medtr7g050355, Medtr3g007270, Medtr4g114290, Medtr1g074060, Medtr1g101420, Medtr3g069120, Medtr1g054725, Medtr5g083050, Medtr4g070500, Medtr3g067845, Medtr1g070515, Medtr3g025250, Medtr1g037680, Medtr6g034215, Medtr3g100110, Medtr6g015173, Medtr3g117970, Medtr4g045757, Medtr1g066690, Medtr1g073210, Medtr2g030370, Medtr5g021730, Medtr6g013230, Medtr3g437450, Medtr4g121540,
Medtr4g081310, Medtr5g078700, Medtr4g094992, Medtr0843s0010, Medtr1g097140, Medtr4g116410, Medtr6g024220, Medtr4g118370, Medtr1g052525, Medtr8g096740, Medtr7g056453, Medtr8g028545, Medtr1g106940, Medtr5g043500, Medtr3g111990, Medtr0163s0050, Medtr2g018650, Medtr8g100020, Medtr1g097370, Medtr3g051170, Medtr8g051620, Medtr1g015730, Medtr8g011380, Medtr7g093730, Medtr4g119428,
Medtr8g040140, Medtr2g005820, Medtr4g079330, Medtr7g028855, Medtr0034s0190, Medtr8g027465, Medtr6g452940, Medtr2g025810, Medtr5g011540, Medtr3g096580, Medtr4g037420, Medtr0055s0140, Medtr3g069825, Medtr3g105375, Medtr4g092570, Medtr4g119510, Medtr3g434770, Medtr8g467720, Medtr5g045480, Medtr1645s0010, Medtr2g101530, Medtr0840s0010, Medtr5g014550, Medtr3g052430, Medtr8g037880,
Medtr5g096660, Medtr3g093930, Medtr2g021252, Medtr5g048560, Medtr0014s0010, Medtr3g052450, Medtr6g045720, Medtr8g040820, Medtr3g109080, Medtr2g104460, Medtr3g092730, Medtr2g009733, Medtr1101s0010, Medtr3g050140, Medtr0943s0010, Medtr0578s0020, Medtr8g042355, Medtr1g090997, Medtr4g030110, Medtr3g101040, Medtr7g098080, Medtr8g092630, Medtr7g034615, Medtr7g095740, Medtr3g479470,
Medtr8g070970, Medtr4g077800, Medtr8g090320, Medtr4g072410, Medtr1g097270, Medtr5g045510, Medtr7g079430, Medtr2g007620, Medtr8g104080, Medtr2g035690, Medtr4g415340, Medtr3g114870, Medtr3g451950, Medtr4g093740, Medtr7g108865, Medtr8g066740, Medtr7g106150, Medtr6g048130, Medtr1g019725, Medtr3g087180, Medtr8g007580, Medtr8g037965, Medtr2g095090, Medtr5g014980, Medtr1g077230,
Medtr7g057540, Medtr1g012860, Medtr4g035835, Medtr3g103230, Medtr1g095890, Medtr1g108410, Medtr1g050488, Medtr1g036630, Medtr6g080360, Medtr4g082300, Medtr2g082195, Medtr8g036030, Medtr8g035760, Medtr2g079630, Medtr8g028150, Medtr2g020500, Medtr2g091280, Medtr4g045603, Medtr2g070160, Medtr4g078140, Medtr2g104530, Medtr4g117470, Medtr3g087080, Medtr1g075880, Medtr0097s0030,
Medtr2g060555, Medtr6g025770, Medtr5g019420, Medtr7g076820, Medtr2g066850, Medtr7g060940, Medtr2g083320, Medtr1g041005, Medtr2g081960, Medtr3g045760, Medtr8g079710, Medtr2g017795, Medtr4g016490, Medtr4g132040, Medtr8g009700, Medtr4g087955, Medtr2g058650, Medtr4g132310, Medtr1g090690, Medtr1535s0020, Medtr8g103410, Medtr5g017970, Medtr1g025640, Medtr1g061130, Medtr3g078050,
Medtr1g040955, Medtr2g437610, Medtr1g049220, Medtr1761s0010, Medtr8g464520, Medtr3g095960, Medtr5g013600, Medtr3g056675, Medtr1g059880, Medtr1g041555, Medtr8g079560, Medtr1g033240, Medtr4g010580, Medtr7g114370, Medtr0134s0030, Medtr7g097140, Medtr0042s0070, Medtr3g014830, Medtr7g014410, Medtr8g011100, Medtr3g079200, Medtr2g031770, Medtr8g061010, Medtr0745s0010, Medtr8g090135,
Medtr2g010320, Medtr8g016530, Medtr5g006750, Medtr1g073630, Medtr1906s0010, Medtr4g090600, Medtr3g114380, Medtr8g040870, Medtr1g097610, Medtr3g047400, Medtr3g062730, Medtr8g075640, Medtr1g046880, Medtr2g067080, Medtr8g104170, Medtr1012s0010, Medtr4g022610, Medtr7g051400, Medtr1g050690, Medtr6g090010, Medtr1548s0010, Medtr5g053610, Medtr3g045190, Medtr8g045467, Medtr2g084370,
Medtr6g051930, Medtr2g047200, Medtr2g461720, Medtr3g071850, Medtr8g030490, Medtr4g119850, Medtr3g011275, Medtr5g035210, Medtr7g446470, Medtr7g078040, Medtr3g117370, Medtr3g063320, Medtr8g079100, Medtr7g017160, Medtr1g053025, Medtr2g437060, Medtr3g451380, Medtr7g045808, Medtr4g088920, Medtr5g037170, Medtr5g055420, Medtr3g084750, Medtr8g080550, Medtr7g087760, Medtr8g067570,
Medtr2g064220, Medtr3g031320, Medtr2g009710, Medtr0644s0020, Medtr7g098360, Medtr2g005905, Medtr7g071037, Medtr1231s0010, Medtr2g055350, Medtr4g039930, Medtr5g022990, Medtr1g031720, Medtr1g045415, Medtr0052s0150, Medtr3g035970, Medtr3g016280, Medtr3g011920, Medtr7g056530, Medtr8g009495, Medtr3g074950, Medtr4g084520, Medtr7g033470, Medtr5g034270, Medtr2g435830, Medtr2g028110,
Medtr3g026200, Medtr2g105650, Medtr7g023870, Medtr2g007550, Medtr5g097030, Medtr1g106570, Medtr8g089925, Medtr0653s0030, Medtr3g018920, Medtr8g079790, Medtr2g041160, Medtr8g073720, Medtr1279s0010, Medtr7g113340, Medtr5g053480, Medtr7g056503, Medtr1g093070, Medtr4g120200, Medtr1g058050, Medtr0875s0010, Medtr6g017175, Medtr4g081540, Medtr5g047910, Medtr6g452960, Medtr7g451470,
Medtr1g008575, Medtr3g108100, Medtr3g450940, Medtr6g477770, Medtr5g046650, Medtr2g031670, Medtr5g066420, Medtr7g093130, Medtr6g092190, Medtr0552s0040, Medtr8g060830, Medtr2g037200, Medtr7g065615, Medtr5g066250, Medtr1g029440, Medtr5g042260, Medtr4g125630, Medtr1g055165, Medtr4g035550, Medtr1g026700, Medtr8g106020, Medtr7g053070, Medtr4g033230, Medtr0088s0040, Medtr3g115290,
Medtr2g103530, Medtr0045s0120, Medtr5g031560, Medtr8g089590, Medtr7g083030, Medtr6g090270, Medtr4g115740, Medtr7g027120, Medtr3g102180, Medtr7g091570, Medtr3g040610, Medtr1386s0010, Medtr8g077517, Medtr0230s0070, Medtr7g014250, Medtr7g007440, Medtr4g077190, Medtr1g082320, Medtr6g472240, Medtr5g065100, Medtr0002s0140, Medtr6g466150, Medtr5g082850, Medtr4g132963, Medtr1g114460,
Medtr5g009000, Medtr0921s0010, Medtr7g014340, Medtr5g045020, Medtr5g096070, Medtr4g058550, Medtr1g026490, Medtr6g037440, Medtr2g037290, Medtr8g442260, Medtr3g113050, Medtr3g070120, Medtr1g034350, Medtr5g016530, Medtr5g015920, Medtr3g056685, Medtr1g102360, Medtr2g090495, Medtr2g058900, Medtr0969s0020, Medtr0010s0360, Medtr4g013145, Medtr4g008640, Medtr4g120840, Medtr4g093240,
Medtr1g095450, Medtr5g042545, Medtr0105s0100, Medtr7g029085, Medtr4g048250, Medtr2g028795, Medtr5g019640, Medtr1g105010, Medtr6g048300, Medtr5g022340, Medtr2g067520, Medtr0009s0490, Medtr6g004780, Medtr2g007810, Medtr2000s0010, Medtr2149s0010, Medtr3g088380, Medtr7g079410, Medtr1346s0010, Medtr1g038670, Medtr4g077947, Medtr4g050100, Medtr5g045890, Medtr7g056653, Medtr8g032055,
Medtr1g076370, Medtr8g014860, Medtr6g086640, Medtr1946s0010, Medtr4g083500, Medtr3g107670, Medtr5g085100, Medtr4g112810, Medtr7g028600, Medtr1545s0020, Medtr1g017870, Medtr8g442780, Medtr0116s0070, Medtr3g041720, Medtr6g033730, Medtr7g026780, Medtr5g040670, Medtr1g495705, Medtr6g037090, Medtr5g038110, Medtr1g069140, Medtr4g028330, Medtr2095s0010, Medtr5g023160, Medtr1g102450,
Medtr2g066670, Medtr1g093780, Medtr4g061570, Medtr8g445780, Medtr6g025540, Medtr3g027295, Medtr2g041700, Medtr6g045310, Medtr8g035680, Medtr1g041080, Medtr2g021080, Medtr0095s0110, Medtr4g103530, Medtr8g035890, Medtr0242s0010, Medtr2g438020, Medtr6g055980, Medtr7g063570, Medtr7g022780, Medtr7g092910, Medtr1218s0010, Medtr0812s0020, Medtr3g076710, Medtr4g013185, Medtr8g009073,
Medtr3g052990, Medtr4g081730, Medtr7g050460, Medtr7g078390, Medtr4g062050, Medtr1928s0010, Medtr7g099550, Medtr0562s0030, Medtr6g045237, Medtr7g074190, Medtr4g117750, Medtr8g093390, Medtr3g092627, Medtr2g097570, Medtr8g479260, Medtr7g069430, Medtr7g051090, Medtr1g007390, Medtr6g011320, Medtr7g047780, Medtr4g078690, Medtr4g121140, Medtr4g052270, Medtr1g109560, Medtr1g015890,
Medtr1g038885, Medtr6g071445, Medtr7g093630, Medtr3g436150, Medtr7g021060, Medtr8g094560, Medtr1g110360, Medtr7g078440, Medtr7g037750, Medtr6g007793, Medtr2g078490, Medtr5g017110, Medtr2g102040, Medtr6g093060, Medtr3g014210, Medtr4g031780, Medtr4g088035, Medtr5g094790, Medtr5g091010, Medtr3g114090, Medtr1134s0010, Medtr7g063560, Medtr4g006460, Medtr4g035890, Medtr0677s0030,
Medtr6g035115, Medtr5g045170, Medtr2g084255, Medtr3g102710, Medtr0055s0050, Medtr7g066850, Medtr4g024830, Medtr8g011140, Medtr7g077710, Medtr4g058720, Medtr7g116210, Medtr1g115185, Medtr2g027820, Medtr5g025810, Medtr4g105070, Medtr7g101180, Medtr0053s0020, Medtr8g102270, Medtr0018s0290, Medtr7g034310, Medtr3g011490, Medtr3g013570, Medtr2g087120, Medtr5g088530, Medtr7g093370,
Medtr7g018590, Medtr0953s0010, Medtr1196s0010, Medtr3g053110, Medtr7g061360, Medtr8g046080, Medtr0035s0050, Medtr7g106160, Medtr6g006340, Medtr1g033160, Medtr5g092060, Medtr8g463870, Medtr4g015540, Medtr3g435290, Medtr4g101170, Medtr5g037790, Medtr1g097280, Medtr8g106080, Medtr8g035620, Medtr6g033600, Medtr8g466270, Medtr4g064730, Medtr2g040350, Medtr8g014230, Medtr8g093080,
Medtr0095s0180, Medtr8g468960, Medtr3g007710, Medtr0797s0020, Medtr7g018980, Medtr3g044810, Medtr3g434790, Medtr5g074570, Medtr4g130650, Medtr6g047970, Medtr1g099825, Medtr6g045603, Medtr1g111580, Medtr4g088485, Medtr1g033040, Medtr0345s0020, Medtr3g026903, Medtr1g073760, Medtr8g018890, Medtr2g030620, Medtr5g010630, Medtr4g079510, Medtr7g022600, Medtr7g095830, Medtr7g009010,
Medtr0128s0030, Medtr5g013660, Medtr4g017810, Medtr6g068930, Medtr6g069350, Medtr4g098610, Medtr1g069805, Medtr2g047240, Medtr8g090335, Medtr1882s0010, Medtr1592s0010, Medtr4g062480, Medtr2g081910, Medtr1g033230, Medtr5g072560, Medtr7g094310, Medtr8g099600, Medtr4g084870, Medtr1g054655, Medtr8g070950, Medtr3g088400, Medtr1g088760, Medtr5g053880, Medtr2g045010, Medtr3g450540,
Medtr5g017140, Medtr8g006230, Medtr0701s0010, Medtr1g115930, Medtr8g054430, Medtr6g069850, Medtr6g086820, Medtr2g029125, Medtr3g010283, Medtr4g100630, Medtr1g068875, Medtr7g045010, Medtr0558s0010, Medtr5g010130, Medtr2g090865, Medtr1g117040, Medtr7g066790, Medtr7g110960, Medtr2g048415, Medtr7g113890, Medtr3g077875, Medtr1g069750, Medtr0030s0430, Medtr8g107310, Medtr7g109250,
Medtr6g008840, Medtr2g090175, Medtr1g102520, Medtr4g129230, Medtr5g049250, Medtr2g045410, Medtr2g437620, Medtr2g086190, Medtr1g078210, Medtr8g036050, Medtr7g055650, Medtr1976s0010, Medtr6g445150, Medtr4g085890, Medtr7g025610, Medtr3g034990, Medtr5g052150, Medtr1g019370, Medtr4g063470, Medtr1g103000, Medtr2g063720, Medtr7g112070, Medtr8g058420, Medtr7g093580, Medtr2g090165,
Medtr2027s0010, Medtr8g071820, Medtr7g083730, Medtr5g059390, Medtr1g492630, Medtr5g078670, Medtr1498s0010, Medtr2g078100, Medtr7g445750, Medtr7g073085, Medtr4g122060, Medtr5g009570, Medtr1g104507, Medtr3g111105, Medtr3g009980, Medtr5g027085, Medtr4g026730, Medtr4g131660, Medtr1g032040, Medtr1g028380, Medtr0197s0030, Medtr1g103320, Medtr8g064830, Medtr6g463430, Medtr8g079390,
Medtr6g037220, Medtr1g011730, Medtr3g077710, Medtr5g018010, Medtr1g023550, Medtr3g061880, Medtr3g082725, Medtr8g076510, Medtr4g111740, Medtr4g062130, Medtr4g078555, Medtr1621s0020, Medtr8g028045, Medtr8g104770, Medtr3g017610, Medtr2g026575, Medtr4g048610, Medtr2051s0010, Medtr1g102260, Medtr7g037670, Medtr5g029545, Medtr2g022230, Medtr1g015700, Medtr6g069860, Medtr8g032100,
Medtr2g035890, Medtr1g071870, Medtr3g029905, Medtr7g098930, Medtr6g016915, Medtr4g106410, Medtr2g022680, Medtr2g048270, Medtr2g070590, Medtr5g076680, Medtr6g007607, Medtr6g032970, Medtr5g041305, Medtr3g078020, Medtr7g108735, Medtr4g078450, Medtr4g016855, Medtr3g099720, Medtr7g059160, Medtr2g007610, Medtr3g100600, Medtr7g099170, Medtr0035s0100, Medtr2g037610, Medtr1g025830,
Medtr5g067630, Medtr7g021850, Medtr6g009190, Medtr2g023220, Medtr1g107350, Medtr4g131220, Medtr5g037180, Medtr3g058060, Medtr6g026910, Medtr7g072500, Medtr8g466900, Medtr0014s0350, Medtr7g118060, Medtr4g101420, Medtr4g133120, Medtr4g052550, Medtr3g093185, Medtr5g022130, Medtr8g046440, Medtr2g087530, Medtr8g092420, Medtr4g120350, Medtr7g058500, Medtr7g039520, Medtr3g117600,
Medtr0061s0020, Medtr6g043790, Medtr8g098755, Medtr6g033695, Medtr5g093750, Medtr4g055160, Medtr2g021660, Medtr1g099400, Medtr6g053240, Medtr3g005790, Medtr1g080750, Medtr5g074640, Medtr2g090375, Medtr1g095680, Medtr7g053103, Medtr5g067295, Medtr8g030840, Medtr4g056220, Medtr3g436080, Medtr8g027525, Medtr3g024040, Medtr1g115260, Medtr7g004990, Medtr4g068950, Medtr7g074135,
Medtr6g093220, Medtr2g075630, Medtr1g044670, Medtr1g069760, Medtr2g049140, Medtr6g092850, Medtr8g060730, Medtr3g025420, Medtr3g014030, Medtr6g035295, Medtr3g077500, Medtr3g056580, Medtr3g062400, Medtr4g127430, Medtr3g086990, Medtr7g117050, Medtr4g035630, Medtr1g028590, Medtr4g092680, Medtr2g090295, Medtr8g010760, Medtr5g013595, Medtr4g075175, Medtr3g103490, Medtr7g091060,
Medtr2g097510, Medtr2g096990, Medtr3g114040, Medtr2g041310, Medtr7g023910, Medtr3g106960, Medtr3g449600, Medtr2g083840, Medtr7g094910, Medtr1501s0010, Medtr4g101810, Medtr4g073510, Medtr6g008820, Medtr7g445700, Medtr4g072070, Medtr0026s0010, Medtr4g088480, Medtr5g039490, Medtr0048s0210, Medtr8g073880, Medtr3g005730, Medtr4g009630, Medtr8g069555, Medtr6g042905, Medtr4g134730,
Medtr4g115070, Medtr1g114700, Medtr8g104790, Medtr6g051405, Medtr1g082360, Medtr0648s0010, Medtr1706s0010, Medtr7g101170, Medtr4g083660, Medtr8g464510, Medtr7g066990, Medtr2g050080, Medtr2g090795, Medtr8g080100, Medtr4g081600, Medtr2g048680, Medtr1g058260, Medtr3g116190, Medtr6g453220, Medtr4g121060, Medtr7g102330, Medtr6g477740, Medtr4g025710, Medtr4g049620, Medtr7g110730,
Medtr3g099780, Medtr4g032400, Medtr6g043040, Medtr5g090430, Medtr0499s0020, Medtr1g061250, Medtr8g072740, Medtr2g023120, Medtr0088s0110, Medtr6g004160, Medtr1g054540, Medtr4g108030, Medtr0095s0070, Medtr6g080560, Medtr4g024950, Medtr7g117545, Medtr3g088120, Medtr4g053665, Medtr6g027910, Medtr2g094420, Medtr3g079530, Medtr8g090055, Medtr0002s0070, Medtr0963s0030, Medtr1g043180,
Medtr1g105290, Medtr7g024300, Medtr3g112340, Medtr3g054290, Medtr7g096310, Medtr3g108150, Medtr8g096810, Medtr6g048470, Medtr7g024090, Medtr5g070960, Medtr3g464310, Medtr6g471850, Medtr4g076180, Medtr5g088550, Medtr8g046180, Medtr2g437800, Medtr4g032895, Medtr2g104520, Medtr4g131060, Medtr4g069760, Medtr3g109360, Medtr5g013650, Medtr3g103010, Medtr3g053770, Medtr1g058760,
Medtr2g018290, Medtr8g028550, Medtr5g084070, Medtr2g061500, Medtr5g048870, Medtr1g100210, Medtr0976s0010, Medtr2g077620, Medtr3g077120, Medtr3g436850, Medtr0599s0020, Medtr7g090810, Medtr3g034000, Medtr3g010880, Medtr0837s0010, Medtr6g022630, Medtr4g104860, Medtr5g068650, Medtr3g084430, Medtr7g076905, Medtr3g035270, Medtr1g007340, Medtr4g101700, Medtr5g097870, Medtr1g021865,
Medtr8g058270, Medtr6g059320, Medtr3g034840, Medtr3g006170, Medtr8g028325, Medtr1309s0010, Medtr1g037630, Medtr1286s0010, Medtr3g083550, Medtr7g015060, Medtr5g044660, Medtr5g007240, Medtr8g085680, Medtr2g079340, Medtr5g085360, Medtr3g467250, Medtr1313s0010, Medtr1g051175, Medtr1g069405, Medtr4g122670, Medtr2g007880, Medtr7g029020, Medtr5g064740, Medtr5g017480, Medtr8g089370,
Medtr7g031550, Medtr7g029280, Medtr7g115220, Medtr7g006220, Medtr3g010520, Medtr3g106820, Medtr3g114950, Medtr8g074100, Medtr8g066010, Medtr6g061200, Medtr7g078200, Medtr1g069070, Medtr4g063285, Medtr4g035895, Medtr4g103785, Medtr2g007350, Medtr4g019500, Medtr7g017130, Medtr1329s0010, Medtr3g061150, Medtr3g116990, Medtr8g037275, Medtr3g090090, Medtr7g066900, Medtr3g032800,
Medtr7g075800, Medtr2g006390, Medtr1g071350, Medtr4g102360, Medtr4g116860, Medtr5g068550, Medtr2g461870, Medtr5g004620, Medtr3g095940, Medtr3g070650, Medtr5g009800, Medtr4g013175, Medtr5g087630, Medtr3g107750, Medtr7g060595, Medtr0963s0020, Medtr1g026340, Medtr2g048855, Medtr5g072735, Medtr5g007090, Medtr3g040540, Medtr8g080140, Medtr1g068935, Medtr0776s0010, Medtr5g078070,
Medtr2g087190, Medtr6g024400, Medtr0352s0030, Medtr7g056183, Medtr3g093790, Medtr4g092140, Medtr5g006100, Medtr1g109070, Medtr0128s0070, Medtr7g050380, Medtr4g070200, Medtr0837s0020, Medtr7g103920, Medtr8g081060, Medtr4g052070, Medtr1198s0010, Medtr4g088660, Medtr8g039990, Medtr4g046877, Medtr5g066640, Medtr6g033890, Medtr1g084140, Medtr6g005150, Medtr7g098810, Medtr4g065080,
Medtr2g073160, Medtr8g007135, Medtr1g094845, Medtr2g007400, Medtr5g091645, Medtr8g096660, Medtr7g012870, Medtr3g099280, Medtr2g054710, Medtr7g113880, Medtr4g050250, Medtr0008s0180, Medtr7g093500, Medtr7g062100, Medtr1757s0010, Medtr1160s0010, Medtr2g055490, Medtr5g093660, Medtr2g017955, Medtr0134s0080, Medtr8g074940, Medtr2g028240, Medtr7g034715, Medtr5g080545, Medtr1g007165,
Medtr4g012680, Medtr5g013783, Medtr1189s0020, Medtr4g015760, Medtr2g086025, Medtr4g097800, Medtr1116s0020, Medtr2g063930, Medtr3g106115, Medtr2g059780, Medtr3g070470, Medtr6g038570, Medtr7g075170, Medtr1887s0010, Medtr7g055590, Medtr5g097890, Medtr3g117490, Medtr2g047845, Medtr7g006870, Medtr2g073410, Medtr8g044260, Medtr3g054960, Medtr2g021200, Medtr1g105535, Medtr5g064330,
Medtr8g464910, Medtr6g078360, Medtr3g100400, Medtr1g033190, Medtr4g074300, Medtr8g017260, Medtr8g073170, Medtr7g451890, Medtr1g034560, Medtr3g105890, Medtr8g077500, Medtr7g077910, Medtr3g098210, Medtr0333s0010, Medtr4g119060, Medtr5g011120, Medtr0806s0010, Medtr3g095630, Medtr2g022100, Medtr2g105770, Medtr2g081560, Medtr5g043750, Medtr2g024120, Medtr4g128580, Medtr8g026690,
Medtr1812s0010, Medtr3g063220, Medtr8g022600, Medtr3g118300, Medtr7g076703, Medtr6g036750, Medtr4g117610, Medtr2g104340, Medtr1g080470, Medtr6g051800, Medtr3g060270, Medtr6g033290, Medtr1g051360, Medtr8g063050, Medtr4g094512, Medtr3g088230, Medtr8g469020, Medtr3g099165, Medtr6g061230, Medtr7g056717, Medtr2g079360, Medtr2g097800, Medtr4g119340, Medtr6g048620, Medtr0093s0130,
Medtr6g029240, Medtr2g081520, Medtr0969s0030, Medtr0086s0070, Medtr1943s0010, Medtr5g036870, Medtr6g471070, Medtr8g080360, Medtr3g110710, Medtr4g103580, Medtr1g050388, Medtr8g094905, Medtr2166s0010, Medtr5g091650, Medtr0347s0040, Medtr4g075050, Medtr5g078600, Medtr4g033025, Medtr8g040680, Medtr4g093140, Medtr3g061120, Medtr5g079590, Medtr5g032140, Medtr5g034100, Medtr4g025110,
Medtr1g038920, Medtr7g077930, Medtr3g010940, Medtr1g095880, Medtr8g032290, Medtr8g461230, Medtr4g117990, Medtr4g068270, Medtr0052s0160, Medtr2g007530, Medtr3g072830, Medtr2g089745, Medtr1g105690, Medtr6g086210, Medtr2g038320, Medtr8g099340, Medtr6g007797, Medtr3g093600, Medtr4g043730, Medtr1g423960, Medtr2g015330, Medtr6g060845, Medtr4g078190, Medtr4g008840, Medtr4g024660,
Medtr5g032340, Medtr8g093650, Medtr8g057130, Medtr3g117640, Medtr1534s0010, Medtr8g041555, Medtr7g057230, Medtr5g098430, Medtr7g077360, Medtr5g022460, Medtr4g117620, Medtr2g099410, Medtr7g011520, Medtr6g052000, Medtr4g082470, Medtr2g039235, Medtr8g068210, Medtr5g078680, Medtr5g084650, Medtr1g026460, Medtr0017s0160, Medtr5g022870, Medtr7g082400, Medtr1g076750, Medtr7g014310,
Medtr8g092620, Medtr2g037130, Medtr2g006120, Medtr4g113860, Medtr3g067880, Medtr7g113500, Medtr1g042350, Medtr1g069480, Medtr3g010390, Medtr3g081030, Medtr5g017490, Medtr4g082140, Medtr2g061240, Medtr4g069290, Medtr3g036200, Medtr0353s0010, Medtr2g100130, Medtr5g011580, Medtr3g082790, Medtr3g060830, Medtr8g037205, Medtr1055s0010, Medtr0368s0020, Medtr1g059810, Medtr1g015510,
Medtr4g078355, Medtr4g130690, Medtr4g132185, Medtr1g079230, Medtr2g020520, Medtr4g027135, Medtr5g006890, Medtr6g088675, Medtr3g009290, Medtr3g093660, Medtr5g063995, Medtr7g083750, Medtr1g058990, Medtr0052s0040, Medtr4g083780, Medtr4g071220, Medtr1g111140, Medtr6g005760, Medtr0308s0020, Medtr0036s0280, Medtr5g079560, Medtr5g048800, Medtr2157s0010, Medtr1g068945, Medtr5g034230,
Medtr6g471720, Medtr3g026910, Medtr6g015905, Medtr7g087190, Medtr3g083640, Medtr3g026715, Medtr7g068350, Medtr8g040420, Medtr4g092565, Medtr1g080120, Medtr4g029310, Medtr5g079130, Medtr3g070160, Medtr3g036290, Medtr4g107900, Medtr5g069070, Medtr6g083160, Medtr1g074270, Medtr7g034745, Medtr2g018380, Medtr7g107400, Medtr1g072300, Medtr8g020390, Medtr2g099860, Medtr5g074380,
Medtr6g024380, Medtr3g449470, Medtr3g111580, Medtr1g038730, Medtr6g034845, Medtr5g094510, Medtr4g117460, Medtr3g014320, Medtr1g054555, Medtr2g437040, Medtr2g031510, Medtr5g073780, Medtr5g005320, Medtr4g097490, Medtr1g079560, Medtr8g023540, Medtr1046s0010, Medtr7g069130, Medtr3g079650, Medtr5g090950, Medtr0042s0120, Medtr6g038430, Medtr7g099350, Medtr5g037335, Medtr2g044420,
Medtr7g083130, Medtr4g112080, Medtr3g118040, Medtr2g461120, Medtr0505s0020, Medtr7g006450, Medtr7g057340, Medtr2g036560, Medtr8g045110, Medtr1g077170, Medtr3g066050, Medtr6g023210, Medtr4g120220, Medtr1g085480, Medtr2g101950, Medtr3g071460, Medtr3g448640, Medtr1g056890, Medtr4g103565, Medtr6g018315, Medtr2g081160, Medtr0016s0050, Medtr7g103000, Medtr2g064660, Medtr8g031190,
Medtr8g094880, Medtr8g018830, Medtr4g035885, Medtr8g054320, Medtr7g033475, Medtr1g068965, Medtr7g014950, Medtr6g453400, Medtr5g090345, Medtr7g089190, Medtr3g082420, Medtr2g026800, Medtr4g485640, Medtr7g015740, Medtr3g098780, Medtr7g078760, Medtr7g028930, Medtr5g082520, Medtr1g098350, Medtr8g093970, Medtr1g025810, Medtr2g007360, Medtr2g007460, Medtr3g096250, Medtr5g017070,
Medtr4g108010, Medtr8g010150, Medtr4g086730, Medtr3g006730, Medtr5g037070, Medtr0663s0030, Medtr3g072930, Medtr7g005770, Medtr7g056280, Medtr0032s0030, Medtr8g011120, Medtr2g030430, Medtr4g126200, Medtr5g043705, Medtr7g076910, Medtr5g085550, Medtr8g023310, Medtr1169s0010, Medtr1865s0010, Medtr4g040410, Medtr4g007970, Medtr1g104870, Medtr2g101190, Medtr4g077590, Medtr7g098150
